EMBL GEMs Luteimonas tolerans UM1: Fatty Acid Degradation
Organism: Luteimonas tolerans UM1
3 reactions and 3 genes.
The model file names no subsystems; reactions are grouped by the subsystem or pathway that their identifiers have in BiGG, VMH, KEGG or MetaCyc, so a group may be only a fragment of its pathway.

reaction | equation | compartment | EC | gene rule | PMID
ACOAD1: Acyl-CoA dehydrogenase (butanoyl-CoA) | Crotonoyl-CoA + H+ + NADH => Butanoyl-CoA + NAD+ | cytosol | 1.3.99.2 | WP_076587767.1 | -
ACOAD2: Acyl-CoA dehydrogenase (hexanoyl-CoA) | H+ + Trans-Hex-2-enoyl-CoA + NADH => Hexanoyl-CoA (n-C6:0CoA) + NAD+ | cytosol | 1.3.1.44 | WP_076586942.1 or WP_076587767.1 | -
FACOAL140: Fatty acid  CoA ligase  tetradecanoate | ATP + CoA + Tetradecanoate (n-C14:0) => AMP + Diphosphate + Tetradecanoyl-CoA (n-C14:0CoA) | cytosol | - | WP_076585673.1 | -

Genes: WP_076587767.1, WP_076586942.1, WP_076585673.1